Pathway: D-Amino acid metabolism - Balaenoptera acutorostrata scammoni (minke whale)
KEGG pathway bacu00470
Organism: Balaenoptera acutorostrata scammoni (minke whale) (Eukaryotes > Animals > Mammals > Artiodactyla)
Projected from a reference pathway through KEGG orthologs, so not all of it need apply to this organism.
Class: Metabolism > Metabolism of other amino acids

Reactions:
- cis-4-Hydroxy-D-proline => 1-Pyrroline-4-hydroxy-2-carboxylate. cis-4-Hydroxy-D-proline + Oxygen <=> 1-Pyrroline-4-hydroxy-2-carboxylate + Hydrogen peroxide (R04221, EC 1.4.3.3). Catalysed by D-amino-acid oxidase: DAO (103017643).
- D-Ornithine => 5-Amino-2-oxopentanoic acid. D-Ornithine + H2O + Oxygen <=> 5-Amino-2-oxopentanoic acid + Ammonia + Hydrogen peroxide (R02457, EC 1.4.3.3). Catalysed by D-amino-acid oxidase: DAO.
- D-Arginine => 5-Guanidino-2-oxopentanoate. D-Arginine + H2O + Oxygen <=> 5-Guanidino-2-oxopentanoate + Ammonia + Hydrogen peroxide (R02923, EC 1.4.3.3). Catalysed by D-amino-acid oxidase: DAO.
- D-Aspartate => Oxaloacetate. D-Aspartate + H2O + Oxygen <=> Oxaloacetate + Ammonia + Hydrogen peroxide (R00359, EC 1.4.3.1). Catalysed by D-aspartate oxidase: DDO (103005497).
- D-Glutamine => D-Glutamate. D-Glutamine + H2O <=> D-Glutamate + Ammonia (R01579, EC 3.5.1.2). Catalysed by glutaminase: GLS2 (103003592), GLS (103020183).
- D-Glutamate => 5-Oxo-D-proline. D-Glutamate <=> 5-Oxo-D-proline + H2O (R01583, EC 4.2.1.48). Catalysed by D-glutamate cyclase: DGLUCY (102999377).
- L-Serine <=> D-Serine (R00589, EC 5.1.1.18). Catalysed by serine racemase: SRR (103019746).
- D-Proline => 1-Pyrroline-2-carboxylate. D-Proline + Oxygen <=> 1-Pyrroline-2-carboxylate + Hydrogen peroxide (R02894, EC 1.4.3.3). Catalysed by D-amino-acid oxidase: DAO.
